Organism: Solanum lycopersicum. Proteins placed by automatic annotation (unreviewed entries).

Sub-pathway: S-adenosylmethioninamine from S-adenosyl-L-methionine
Step 1 of 1: adenosylmethionine decarboxylase (EC 4.1.1.50). Genes: SAMDC (A5JME7), LOC101262142 (A0A3Q7E9Y1), LOC101265860 (A0A3Q7EHZ8), LOC101260400 (A0A3Q7FBC4), LOC101265343 (A0A3Q7GUA3)
  S-adenosyl-L-methionine + H(+) = S-adenosyl 3-(methylsulfanyl)propylamine + CO2 [RHEA:15981]

Not placed at a step:
Other members. Genes: SAMDC (A0A3Q7GG01)

Pathway: S-adenosylmethioninamine biosynthesis (amine and polyamine biosynthesis) in Solanum lycopersicum.
